MapMan bin: Solute transport > carrier-mediated transport > VIT family
Species: Solanum lycopersicum
Database: MapMan bin assignment (MapMan store resource 539)
Identifier: 24.2.12
Parent bin: Solute transport > carrier-mediated transport
Child terms with annotated genes: Solute transport > carrier-mediated transport > VIT family > metal cation transporter (VIT) (2); Solute transport > carrier-mediated transport > VIT family > metal cation transporter (MEB) (2); Solute transport > carrier-mediated transport > VIT family > iron cation transporter (VTL) (9)

Solute transport > carrier-mediated transport > VIT family > metal cation transporter (VIT) (2):
- LOC101263898 (vacuolar iron transporter 1)
- LOC101265169 (vacuolar iron transporter)

Solute transport > carrier-mediated transport > VIT family > metal cation transporter (MEB) (2):
- LOC101249574 (membrane protein of ER body 2)
- LOC101245142 (membrane protein of ER body-like protein)

Solute transport > carrier-mediated transport > VIT family > iron cation transporter (VTL) (9):
LOC101245123, LOC101245593, LOC101245892, LOC101246768, LOC101247073, LOC101268232, Solyc01g105260, Solyc04g051180, Solyc04g150162
